# Nitrogen metabolism - Listeria welshimeri
KEGG pathway lwe00910
Organism: Listeria welshimeri (Prokaryotes > Bacteria > Bacilli > Listeria)
Projected from a reference pathway through KEGG orthologs, so not all of it need apply to this organism.
Class: Metabolism > Energy metabolism

Reactions:
Ammonia => L-Glutamine. ATP + L-Glutamate + Ammonia <=> ADP + Orthophosphate + L-Glutamine (R00253, EC 6.3.1.2). Catalysed by glutamine synthetase: glnA (lwe1314).
L-Glutamate <=> Ammonia. L-Glutamate + NADP+ + H2O <=> 2-Oxoglutarate + Ammonia + NADPH + H+ (R00248, EC 1.4.1.13, 1.4.1.4). Catalysed by glutamate dehydrogenase (NADP+): gdhA (lwe0526); glutamate synthase (NADPH) large chain: gltB (lwe1751); glutamate synthase (NADPH) small chain: gltD (lwe1750).
L-Glutamine => L-Glutamate. 2 L-Glutamate + NADP+ <=> L-Glutamine + 2-Oxoglutarate + NADPH + H+ (R00114, EC 1.4.1.13). Catalysed by glutamate synthase (NADPH) large chain: gltB; glutamate synthase (NADPH) small chain: gltD.
CO2 => HCO3-. HCO3- + H+ <=> CO2 + H2O (R10092, EC 4.2.1.1). Catalysed by carbonic anhydrase: cah (lwe0806).
